Peroxisome - Candidatus Phaeomarinibacter ectocarpi
KEGG pathway pect04146
Organism: Candidatus Phaeomarinibacter ectocarpi (Prokaryotes > Bacteria > Alphaproteobacteria > Phaeomarinibacter)
Derived from the reference map by orthology, which does not show that the pathway is active here.
Only part of this genome's gene assignments is listed here.
Class: Cellular Processes > Transport and catabolism

Peroxisomes are essential organelles that play a key role in redox signalling and lipid homeostasis. They contribute to many crucial metabolic processes such as fatty acid oxidation, biosynthesis of ether lipids and free radical detoxification. The biogenesis of peroxisomes starts with the early peroxins PEX3, PEX16 and PEX19 and proceeds via several steps. The import of membrane proteins into peroxisomes needs PEX19 for recognition, targeting and insertion via docking at PEX3. Matrix proteins in the cytosol are recognized by peroxisomal targeting signals (PTS) and transported to the docking complex at the peroxisomal membrane. Peroxisomes' deficiencies lead to severe and often fatal inherited peroxisomal disorders (PD). PDs are usually classified in two groups. The first group is disorders of peroxisome biogenesis which include Zellweger syndrome, and the second group is single peroxisomal enzyme deficiencies.

Genes:
* BN1012_Phect1136: Isocitrate dehydrogenase [NADP] [K00031; EC 1.1.1.42]
* BN1012_Phect274: Isocitrate dehydrogenase [NADP] [K00031; EC 1.1.1.42]
* BN1012_Phect990: Alkyldihydroxyacetonephosphate synthase [K00803; EC 2.5.1.26]
* BN1012_Phect2921: Alpha-methylacyl-CoA racemase [K01796; EC 5.1.99.4]
* BN1012_Phect75: NADH pyrophosphatase [K03426; EC 3.6.1.22]
* BN1012_Phect2995: Superoxide dismutase [Fe] [K04564; EC 1.15.1.1]
* BN1012_Phect2882: Superoxide dismutase [Cu-Zn] precursor [K04565; EC 1.15.1.1]
